Organism: Metarhizium rileyi. Proteins placed by automatic annotation (unreviewed entries).

Member: trimethyllysine dioxygenase (EC 1.14.11.8). Genes: NOR_06031 (A0A167BH23)
  N(6),N(6),N(6)-trimethyl-L-lysine + 2-oxoglutarate + O2 = (3S)-3-hydroxy-N(6),N(6),N(6)-trimethyl-L-lysine + succinate + CO2 [RHEA:14181]

Pathway: carnitine biosynthesis (amine and polyamine biosynthesis) in Metarhizium rileyi.
